Riboflavin metabolism in unclassified Clostridiales 5 (metagenomic species pangenome msp_0513)
Subsystem of Gut microbiome atlas model msp_0513, a genome-scale metabolic model of unclassified Clostridiales 5 (metagenomic species pangenome msp_0513). It holds 4 reactions.
The model file names no subsystems; reactions are grouped by the subsystem or pathway that their identifiers have in BiGG, VMH, KEGG or MetaCyc, so a group may be only a fragment of its pathway.

- H2O + 5-Amino-6--5-phosphoribitylaminouracil => Phosphate + H+ + 4--1-D-Ribitylamino-5-aminouracil in the cytosol. pyrimidine phosphatase (EC 3.1.3.-), no gene assigned.
- ATP + FMN => PPi + FAD in the cytosol. ATP:FMN adenylyltransferase (EC 2.7.7.2), no gene assigned.
- H2O + FMN => Phosphate + H+ + Riboflavin in the cytosol. Riboflavin-5-phosphate phosphohydrolase (acid optimum) (EC 3.1.3.2), no gene assigned.
- ATP + Riboflavin => ADP + FMN in the cytosol. ATP:riboflavin 5'-phosphotransferase (EC 2.7.1.26), no gene assigned.